Organism: Thermosulfidibacter takaii ABI70S6. Proteins placed by automatic annotation (unreviewed entries).

Sub-pathway: L-leucine from 3-methyl-2-oxobutanoate
Step 1 of 4: 2-isopropylmalate synthase (EC 2.3.3.13). Genes: leuA (TST_0567, A0A0S3QSR5)
  3-methyl-2-oxobutanoate + acetyl-CoA + H2O = (2S)-2-isopropylmalate + CoA + H(+) [RHEA:21524]
Step 2 of 4: 3-isopropylmalate dehydratase (EC 4.2.1.33). Genes: leuD (TST_1484, A0A0S3QVC6), leuC (TST_1485, A0A0S3QVD5)
  (2R,3S)-3-isopropylmalate = (2S)-2-isopropylmalate [RHEA:32287]
Step 3 of 4: 3-isopropylmalate dehydrogenase (EC 1.1.1.85). Genes: leuB (TST_1483, A0A0S3QVA9)
  (2R,3S)-3-isopropylmalate + NAD(+) = 4-methyl-2-oxopentanoate + CO2 + NADH [RHEA:32271]
Step 4 of 4: branched-chain-amino-acid transaminase (EC 2.6.1.42). Genes: e2.6 (TST_1173, A0A0S3QUF3)
  L-valine + 2-oxoglutarate = 3-methyl-2-oxobutanoate + L-glutamate [RHEA:24813]
  L-isoleucine + 2-oxoglutarate = (S)-3-methyl-2-oxopentanoate + L-glutamate [RHEA:24801]
  L-leucine + 2-oxoglutarate = 4-methyl-2-oxopentanoate + L-glutamate [RHEA:18321]

Pathway: L-leucine biosynthesis (amino-acid biosynthesis) in Thermosulfidibacter takaii ABI70S6.
